# Coenzyme metabolism > chlorophyll metabolism > chlorophyll biosynthesis > magnesium-chelatase complex > component CHLH

Organism: Manihot esculenta
Source: MapMan bin assignment (MapMan store resource 540)

Genes assigned to this bin (1):
- LOC110620493 (magnesium-chelatase subunit ChlH, chloroplastic)

Identifier: 7.13.1.1.2
Parent bin: Coenzyme metabolism > chlorophyll metabolism > chlorophyll biosynthesis > magnesium-chelatase complex
